Organism: Arabidopsis thaliana
Source: MapMan bin assignment (Mercator4 X4, Ensembl Plants 39)

Genes assigned to this bin (1):
- PRMT1A (protein arginine methyltransferase 1A)

MapMan bin: Chromatin organisation > histone modifications > histone arginine methylation > PRMT1 histone methylase
Identifier: 12.3.4.1
Parent bin: Chromatin organisation > histone modifications > histone arginine methylation
